Organism: Gellertiella hungarica. Proteins placed by automatic annotation (unreviewed entries).

Sub-pathway: glutathione from L-cysteine and L-glutamate
Step 2 of 2: glutathione synthase (EC 6.3.2.3). Genes: gshB (GGR23_000923, A0A7W6J2U6)
  gamma-L-glutamyl-L-cysteine + glycine + ATP = glutathione + ADP + phosphate + H(+) [RHEA:13557]

Pathway: glutathione biosynthesis (sulfur metabolism) in Gellertiella hungarica.
